Organism: Prasinoderma coloniale
Source: MapMan bin assignment (PLAZA 5.0)

Genes assigned to this bin (1):
- PRCOL_00000788

MapMan bin: External stimuli response > light > red/far red light > substrate adaptor module of CUL4-DDB1 ubiquitin ligase complex > regulator component SPA
Identifier: 26.1.1.3.2
Parent bin: External stimuli response > light > red/far red light > substrate adaptor module of CUL4-DDB1 ubiquitin ligase complex
